Organism: Arenimonas caeni. Proteins placed by automatic annotation (unreviewed entries).

Sub-pathway: UDP-alpha-D-glucuronate from UDP-alpha-D-glucose
Step 1 of 1: UDP-glucose 6-dehydrogenase (EC 1.1.1.22). Genes: C6N40_08730 (A0A2P6M804)
  UDP-alpha-D-glucose + 2 NAD(+) + H2O = UDP-alpha-D-glucuronate + 2 NADH + 3 H(+) [RHEA:23596]

Pathway: UDP-alpha-D-glucuronate biosynthesis (nucleotide-sugar biosynthesis) in Arenimonas caeni.
